Organism: Medicago truncatula
Source: MapMan bin assignment (PLAZA 5.0)

Genes assigned to this bin (2):
- Medtr8g039720
- Medtr1g026310

MapMan bin: Phytohormone action > jasmonic acid > biosynthesis > OPC-8:CoA synthetase (ACS)
Identifier: 11.7.1.7
Parent bin: Phytohormone action > jasmonic acid > biosynthesis
